# KEGG_DNA-DIRECTED_RNA_POLYMERASE_I_SUBUNIT_RPA49

Organism: Populus trichocarpa
Source: PlantGSEA

DNA-directed RNA polymerase I subunit RPA49

Genes (1):
- Potri.001G198600
